# D-Amino acid metabolism - Streptomyces phaeoluteigriseus
KEGG pathway sphw00470
Organism: Streptomyces phaeoluteigriseus (Prokaryotes > Bacteria > Actinomycetota > Streptomyces)
Derived from the reference map by orthology, which does not show that the pathway is active here.
Class: Metabolism > Metabolism of other amino acids

## Reactions
  cis-4-Hydroxy-D-proline => 1-Pyrroline-4-hydroxy-2-carboxylate. cis-4-Hydroxy-D-proline + Acceptor <=> 1-Pyrroline-4-hydroxy-2-carboxylate + Reduced acceptor (R11428, EC 1.5.99.-). Catalysed by D-hydroxyproline dehydrogenase subunit beta: NFX46_11705; D-hydroxyproline dehydrogenase subunit alpha: NFX46_11695.
  1-Pyrroline-4-hydroxy-2-carboxylate => 2,5-Dioxopentanoate. 1-Pyrroline-4-hydroxy-2-carboxylate + H2O <=> 2,5-Dioxopentanoate + Ammonia (R02280, EC 3.5.4.22). Catalysed by 1-pyrroline-4-hydroxy-2-carboxylate deaminase: NFX46_11690.
  cis-4-Hydroxy-D-proline => 1-Pyrroline-4-hydroxy-2-carboxylate. cis-4-Hydroxy-D-proline + Oxygen <=> 1-Pyrroline-4-hydroxy-2-carboxylate + Hydrogen peroxide (R04221, EC 1.4.3.3). Catalysed by D-amino-acid oxidase: NFX46_12560.
  D-Arginine => D-Ornithine. D-Arginine + H2O <=> D-Ornithine + Urea (R02458, EC 3.5.3.10). Catalysed by guanidinobutyrase / D-arginase: speB (NFX46_34780).
  D-Ornithine => 5-Amino-2-oxopentanoic acid. D-Ornithine + H2O + Oxygen <=> 5-Amino-2-oxopentanoic acid + Ammonia + Hydrogen peroxide (R02457, EC 1.4.3.3). Catalysed by D-amino-acid oxidase: NFX46_12560.
  D-Arginine => 5-Guanidino-2-oxopentanoate. D-Arginine + H2O + Oxygen <=> 5-Guanidino-2-oxopentanoate + Ammonia + Hydrogen peroxide (R02923, EC 1.4.3.3). Catalysed by D-amino-acid oxidase: NFX46_12560.
  L-Alanine <=> D-Alanine (R00401, EC 5.1.1.1). Catalysed by alanine racemase: alr (NFX46_04000).
  D-Alanine => D-Alanyl-D-alanine. ATP + 2 D-Alanine <=> ADP + Orthophosphate + D-Alanyl-D-alanine (R01150, EC 6.3.2.4). Catalysed by D-alanine-D-alanine ligase: NFX46_07730.
  D-Glutamine => D-Glutamate. D-Glutamine + H2O <=> D-Glutamate + Ammonia (R01579, EC 3.5.1.2). Catalysed by glutaminase: NFX46_24450; phosphoribosylformylglycinamidine synthase subunit PurQ / glutaminase: purQ (NFX46_38870).
  D-Glutamate => UDP-N-acetylmuramoyl-L-alanyl-D-glutamate. ATP + UDP-N-acetylmuramoyl-L-alanine + D-Glutamate <=> ADP + Orthophosphate + UDP-N-acetylmuramoyl-L-alanyl-D-glutamate (R02783, EC 6.3.2.9). Catalysed by UDP-N-acetylmuramoylalanine--D-glutamate ligase: murD (NFX46_31210).
  N-Acetyl-D-glutamate <=> N-Acetyl-L-glutamate (R13097, EC 5.1.1.25). Catalysed by L-Ala-D/L-Glu epimerase / N-acetyl-D-glutamate racemase: NFX46_26075.
  L-Glutamate <=> D-Glutamate (R00260, EC 5.1.1.3). Catalysed by glutamate racemase: NFX46_25095.
  L-Proline <=> D-Proline (R01255, EC 5.1.1.4). Catalysed by proline racemase: NFX46_11685.
  D-Proline => 1-Pyrroline-2-carboxylate. D-Proline + Oxygen <=> 1-Pyrroline-2-carboxylate + Hydrogen peroxide (R02894, EC 1.4.3.3). Catalysed by D-amino-acid oxidase: NFX46_12560.
  LL-2,6-Diaminoheptanedioate <=> meso-2,6-Diaminoheptanedioate (R02735, EC 5.1.1.7). Catalysed by diaminopimelate epimerase: dapF (NFX46_08825).
  meso-2,6-Diaminoheptanedioate => L-Lysine. meso-2,6-Diaminoheptanedioate <=> L-Lysine + CO2 (R00451, EC 4.1.1.20). Catalysed by diaminopimelate decarboxylase: NFX46_00965, lysA (NFX46_06635).
